Organism: Marchantia polymorpha
Source: MpolymorphaCyc enzyme list, placed on PMN pathways by enzyme name (computationally predicted pathway/genome database)

Reaction steps:
1. NAD(P)H + 2-oxoglutarate + ammonium + H+ <=> NAD(P)+ + H2O + L-glutamate (EC 1.4.1.3)
   enzyme: glutamate dehydrogenase, encoded by Mapoly0010s0062, Mapoly0103s0068, Mapoly0023s0133
2. L-glutamate + ATP => γ-L-glutamyl 5-phosphate + ADP (EC 2.7.2.11)
   enzyme: glutamate 5-kinase, encoded by Mapoly0102s0016
3. γ-L-glutamyl 5-phosphate + NADPH + H+ => L-glutamate 5-semialdehyde + phosphate + NADP+ (EC 1.2.1.41)
   enzyme: glutamate-5-semialdehyde dehydrogenase, encoded by Mapoly0102s0016
4. L-glutamate + L-glutamate 5-semialdehyde => L-ornithine + 2-oxoglutarate (EC 2.6.1.13)
   enzyme: ornithine aminotransferase, encoded by Mapoly0003s0017

Genes (5): Mapoly0010s0062, Mapoly0103s0068, Mapoly0023s0133, Mapoly0102s0016, Mapoly0003s0017

The pathway described above is: L-ornithine biosynthesis II

Identifier: ARGININE-SYN4-PWY
Pathway class: L-Ornithine Biosynthesis
Evidence in the reference record: computational

Summary (from the reference record of this pathway):
General Background L-ornithine is an amino acid, but it is not a component of proteins nor is it coded for by DNA. In mammals, it plays a role in the urea cycle for the disposal of ammonia where it is synthesized from L-arginine by arginase 1. It is also a precursor of L-arginine synthesis in the urea cycle and nitric oxide biosynthesis II (mammals). The initial steps of ornithine biosynthesis in lower organisms proceeds either via N acetylated intermediates or the use of a dedicated carrier protein to protect the intermediates. This is presumed to prevent the spontaneous cyclization of glutamate derivatives, which leads to proline biosynthesis [PMID 12633501]. Indeed in mammals, L-glutamate-5-semialdehyde can spontaneously cyclize to (S)-1-pyrroline-5-carboxylate, an intermediate in L-proline biosynthesis I. In lower organisms that lack the nitric oxide biosynthesis II (mammals) and urea cycle, ornithine participates in the de novo biosynthesis of L-arginine. About this Pathway This pathway describes the de novo biosynthesis of L-ornithine from 2-oxoglutarate which occurs in the mitochondria. L-glutamate is formed from 2-oxoglutarate within the mitochondrial matrix by the mitochondrial glutamate dehydrogenases [PMID 8207021]. L-glutamate is then converted to L-glutamate-5-semialdehyde by mitochondrial δ-1-pyrroline-5-carboxylate synthase [PMID 8761662]. The conversion of L-glutamate-5-semialdehyde to L-ornithine occurs within the mitochondrial lumen by ornithine aminotransferase [PMID 2507357]. At this point, L-ornithine can enter either nitric oxide biosynthesis II (mammals) or urea cycle to synthesize L-arginine.
